A KEGG organism pathway
Organism: Acinetobacter vivianii (Prokaryotes > Bacteria > other Gammaproteobacteria > Acinetobacter)
Projected from a reference pathway through KEGG orthologs, so not all of it need apply to this organism.

Interactions and regulation (reference wiring, genes placed by orthology)
- LF296_07150 [acrA]/LF296_14540 [acrA] binds LF296_07145 [acrB] group (LF296_07145 [acrB], LF296_08720 [acrB], LF296_14165 [acrB], LF296_14545 [acrB]).
- The complex of LF296_07150 [acrA]/LF296_14540 [acrA] + LF296_07145 [acrB] group binds LF296_05875 [tolC].
- lpxA activates KDO2-lipid A.

Genes
- LF296_03095: phosphoethanolamine--lipid
- LF296_14685: phosphoethanolamine--lipid
- LF296_06200: Do family serine endopeptidase [K04771; EC 3.4.21.107]
- LF296_11445: thiol:disulfide interchange protein DsbA/DsbL [K03673; EC 1.8.4.15]
- LF296_18170: thiol:disulfide interchange protein DsbA/DsbL [K03673; EC 1.8.4.15]
- LF296_18300: peptidylprolyl isomerase [K03767; EC 5.2.1.8]
- LF296_07150: efflux RND transporter periplasmic adaptor subunit [K03585]
- LF296_14540: efflux RND transporter periplasmic adaptor subunit [K03585]
- LF296_07145: efflux RND transporter permease subunit [K18138]
- LF296_08720: multidrug efflux RND transporter permease subunit [K18138]
- LF296_14165: efflux RND transporter permease subunit [K18138]
- LF296_14545: efflux RND transporter permease subunit [K18138]
- LF296_05875: TolC family protein [K12340]
- lpxA (LF296_08180): acyl-ACP--UDP-N-acetylglucosamine O-acyltransferase [K00677; EC 2.3.1.129]

Name of this pathway: Cationic antimicrobial peptide (CAMP) resistance - Acinetobacter vivianii
KEGG pathway aviv01503
Class: Human Diseases > Drug resistance: antimicrobial
